A KEGG organism pathway
Organism: Balaenoptera acutorostrata scammoni (minke whale) (Eukaryotes > Animals > Mammals > Artiodactyla)
Projected from a reference pathway through KEGG orthologs, so not all of it need apply to this organism.

Interactions and regulation (reference wiring, genes placed by orthology):
- GDP binds HRAS group (HRAS, KRAS, NRAS, MRAS, RRAS, RRAS2).
- NF1 activates HRAS group.
- HRAS group activates RASSF1, RASSF5, TIAM1, PIK3CA group (PIK3CA, PIK3CB, PIK3CD, PIK3R1, PIK3R3, PIK3R2), RAF1, RALGDS, RGL1, RGL2, PLCE1, RIN1 and RALBP1.
- HRAS group inhibits BRAP and RAPGEF5.
- RASSF5 activates STK4.
- RASSF1 activates STK4 and TIAM1.
- RASSF1 binds RASSF5.
- STK4 binds STK4.
- TIAM1 activates RAC1/RAC2/RAC3.
- RAC1/RAC2/RAC3 activates PAK1 group (PAK1, PAK2, PAK3, PAK4, PAK5, PAK6, 103005053 [PAK2], LOC130708802) and RHOA.
- PIK3CA group activates RAC1/RAC2/RAC3.
- PIK3CA group activates Phosphatidylinositol-3,4,5-trisphosphate.
- Phosphatidylinositol-3,4,5-trisphosphate activates TIAM1 and AKT3/AKT2/AKT1.
- AKT3/AKT2/AKT1 activates IKBKG/CHUK/IKBKB.
- AKT3/AKT2/AKT1 inhibits BAD and RALGAPA2/RALGAPA1/RALGAPB by phosphorylation.
- AKT3/AKT2/AKT1 inhibits FOXO4.
- BAD inhibits BCL2L1.
- IKBKG/CHUK/IKBKB activates NFKB1/RELA.
- RALGAPA2/RALGAPA1/RALGAPB inhibits RALA/RALB.
- RALA/RALB activates MAPK8/MAPK9/MAPK10, EXOC2, PLD1/PLD2 and RALBP1.
- EXOC2 activates TBK1.
- TBK1 activates REL.
- RALBP1 activates CDC42 and RAC1/RAC2/RAC3.
- CDC42 activates MAPK8/MAPK9/MAPK10.
- FOXO4 activates FASLG.
- RGL2 activates RALA/RALB.
- RGL1 activates RALA/RALB.
- RALGDS activates RALA/RALB.
- RAF1 activates MAP2K1/MAP2K2 by phosphorylation.
- MAP2K1/MAP2K2 activates MAPK1/MAPK3 by phosphorylation.
- MAPK1/MAPK3 activates PLA1A group (PLA1A, PLA2G2E, PLA2G5, PLA2G12A, PLA2G12B, PLA2G1B, PLA2G2D, PLA2G2F, PLA2G2C, PLA2G3, PLA2G10, PLA2G4B, PLA2G4F, PLA2G4D, PLA2G4E, PLA2G4A, PLA2G6, PLA2G16), ELK1 and ETS1/ETS2.
- RAPGEF5 activates RAP1A/RAP1B/103018737 [RAP1B].
- BRAP inhibits KSR1/KSR2.
- PLCE1 activates Diacylglycerol and D-myo-Inositol 1,4,5-trisphosphate.
- Diacylglycerol activates PRKCA/PRKCB/PRKCG.
- RALBP1 activates ARF6.
- ARF6 activates RAC1.
- RIN1 activates ABL1/ABL2 and RAB5A group (RAB5A, RAB5B, RAB5C, LOC102997545, LOC130708731, 103013898 [RAB5C]).
- RASA1 group (RASA1, RASA2, RASA3, RASA4B, SYNGAP1, RASAL1, RASAL2, RASAL3) activates HRAS group.
- EGF group (EGF, TGFA, FGF1, FGF2, FGF8, FGF6, FGF9, FGF10, FGF4, FGF5, FGF20, FGF18, FGF17, FGF7, FGF16, FGF3, FGF19, FGF21, FGF23, NGF, BDNF, NTF3, NTF4, INS, IGF1, IGF2, PDGFA, PDGFB, PDGFD, PDGFC, CSF1, KITLG, FLT3LG, VEGFA, VEGFB, PGF, VEGFD, VEGFC, HGF, ANGPT1, ANGPT2, ANGPT4, EFNA1, EFNA5, EFNA4, EFNA3, 103018926 [FGF], 103014464 [EFNA]) activates EGFR group (EGFR, FGFR1, FGFR2, FGFR3, FGFR4, NGFR, NTRK1, NTRK2, INSR, IGF1R, PDGFRA, PDGFRB, CSF1R, KIT, FLT3, FLT1, FLT4, KDR, MET, TEK, EPHA2).
- EGFR group activates SHC1 group (SHC1, SHC2, SHC3, SHC4).
- SHC1 group binds GRB2.
- GRB2 binds GAB1/GAB2 and PTPN11/103008474 [PTPN11].
- GRB2 activates SOS1/SOS2.
- SOS1/SOS2 activates HRAS group.
- 103003614 [TRBV] activates ZAP70.
- ZAP70 activates LAT.
- LAT activates PLCG1/PLCG2.
- PLCG1/PLCG2 activates Diacylglycerol.
- Diacylglycerol indirectly activates RASGRP1 group (RASGRP1, RASGRP2, RASGRP3, RASGRP4).
- RASGRP1 group activates HRAS group.
- HTR7 activates GNB1 group (GNB1, GNB2, GNB3, GNB4, GNB5, GNG2, GNG4, GNG5, GNG7, GNG8, GNG11, GNG12, GNG13, GNGT1, LOC103000822, LOC114237263, LOC114238276).
- HTR7 indirectly activates 3',5'-Cyclic AMP and Calcium cation.
- 3',5'-Cyclic AMP activates PRKACA/PRKACB.
- PRKACA/PRKACB activates RASGRF1/RASGRF2 by phosphorylation.
- RASGRF1/RASGRF2 activates HRAS group.
- GNB1 group activates RASGRF1/RASGRF2.
- Calcium cation activates CALML4 group (CALML4, CALM2, CALM1, CALM3).
- CALML4 group activates RASGRF1/RASGRF2.
- GTP binds HRAS group.
- SHOC2 binds HRAS group and RAF1.
- SOS1/SOS2 activates HRAS/KRAS/NRAS and MRAS.
- MRAS activates RASSF5, PIK3CA group and RAPGEF5.
- HRAS/KRAS/NRAS activates RASSF5, TIAM1, PIK3CA group, RAF1, BRAP, RALGDS, PLCE1 and RIN1.
- RASGRP1 group activates HRAS/KRAS/NRAS.
- RASGRF1 activates HRAS/KRAS/NRAS, MRAS and RRAS.
- RRAS activates RASSF5, PIK3CA group, RAF1, RALGDS, PLCE1 and RALBP1.

Genes:
- PIK3CA (103012691): phosphatidylinositol-4,5-bisphosphate 3-kinase catalytic subunit alpha [K00922; EC 2.7.1.153]
- PIK3CB (103012931): phosphatidylinositol-4,5-bisphosphate 3-kinase catalytic subunit beta [K00922; EC 2.7.1.153]
- PIK3CD (103014043): phosphatidylinositol-4,5-bisphosphate 3-kinase catalytic subunit delta [K00922; EC 2.7.1.153]
- PLA2G2E (103000811): phospholipase A2 group IIE [K01047; EC 3.1.1.4]
- PLA2G5 (103001091): phospholipase A2 group V [K01047; EC 3.1.1.4]
- PLA2G12A (103002346): phospholipase A2 group XIIA [K01047; EC 3.1.1.4]
- PLA2G12B (103005867): phospholipase A2 group XIIB [K01047; EC 3.1.1.4]
- PLA2G1B (103009049): phospholipase A2, major isoenzyme-like [K01047; EC 3.1.1.4]
- PLA2G2D (103014072): phospholipase A2 group IID [K01047; EC 3.1.1.4]
- PLA2G2F (103014354): phospholipase A2 group IIF [K01047; EC 3.1.1.4]
- PLA2G2C (103014634): phospholipase A2 group IIC [K01047; EC 3.1.1.4]
- PLA2G3 (103016753): phospholipase A2 group III [K01047; EC 3.1.1.4]
- PLA2G10 (103017310): phospholipase A2 group X [K01047; EC 3.1.1.4]
- PLD1 (102999715): phospholipase D1 [K01115; EC 3.1.4.4]
- PLD2 (103008865): phospholipase D2 [K01115; EC 3.1.4.4]
- PLCG1 (103016663): phospholipase C gamma 1 [K01116; EC 3.1.4.11]
- BAD (103005702): BCL2 associated agonist of cell death [K02158]
- CALML4 (102997439): calmodulin like 4 [K02183]
- CALM2 (103000595): calmodulin 2 [K02183]
- CALM1 (103001836): calmodulin 1 [K02183]
- CALM3 (103021089): calmodulin 3 [K02183]
- NFKB1 (102999230): nuclear factor kappa B subunit 1 [K02580]
- NGF (103002155): nerve growth factor [K02582]
- NGFR (103015465): nerve growth factor receptor [K02583]
- PIK3R1 (103007464): phosphoinositide-3-kinase regulatory subunit 1 [K02649]
- PIK3R3 (103008077): phosphoinositide-3-kinase regulatory subunit 3 [K02649]
- PIK3R2 (103009307): phosphoinositide-3-kinase regulatory subunit 2 [K02649]
- PRKCA (103004532): protein kinase C alpha [K02677; EC 2.7.11.13]
- ETS1 (103006296): ETS proto-oncogene 1, transcription factor [K02678]
- HRAS (103006545): HRas proto-oncogene, GTPase [K02833]
- SOS1 (102999196): SOS Ras/Rac guanine nucleotide exchange factor 1 [K03099]
- SOS2 (103019365): SOS Ras/Rho guanine nucleotide exchange factor 2 [K03099]
- NTRK1 (103003654): neurotrophic receptor tyrosine kinase 1 [K03176; EC 2.7.10.1]
- HTR7 (103004734): 5-hydroxytryptamine receptor 7 [K04163]
- PRKACA (103000011): protein kinase cAMP-activated catalytic subunit alpha [K04345; EC 2.7.11.11]
- PRKACB (103008319): protein kinase cAMP-activated catalytic subunit beta [K04345; EC 2.7.11.11]
- GNG12 (114236417): guanine nucleotide-binding protein G(I)/G(S)/G(O) subunit gamma-12 [K04347]
- RASGRF1 (103020262): Ras protein specific guanine nucleotide releasing factor 1 [K04349]
- RASGRP1 (103019762): RAS guanyl releasing protein 1 [K04350]
- RASA1 (102998210): RAS p21 protein activator 1 [K04352]
- RAP1A (103017880): RAP1A, member of RAS oncogene family [K04353]
- BDNF (103017938): brain derived neurotrophic factor [K04355]
- NTF3 (102997840): neurotrophin 3 [K04356]
- EGF (103004366): epidermal growth factor [K04357]
- FGF8 (103001602): fibroblast growth factor 8 [K04358]
- FGF6 (103002427): fibroblast growth factor 6 [K04358]
- FGF9 (103004048): fibroblast growth factor 9 [K04358]
- FGF10 (103009981): fibroblast growth factor [K04358]
- FGF4 (103012368): fibroblast growth factor [K04358]
- FGF5 (103012419): fibroblast growth factor 5 [K04358]
- FGF20 (103013036): fibroblast growth factor 20 [K04358]
- FGF18 (103017891): fibroblast growth factor 18 [K04358]
- FGF17 (103018238): fibroblast growth factor 17 [K04358]
- 103018926: fibroblast growth factor [K04358]
- FGF7 (103020278): fibroblast growth factor 7 [K04358]
- FGF16 (103020625): fibroblast growth factor 16 [K04358]
- FGF3 (130708967): fibroblast growth factor [K04358]
- PDGFA (103005337): platelet derived growth factor subunit A [K04359]
- NTRK2 (103020777): neurotrophic receptor tyrosine kinase 2 [K04360; EC 2.7.10.1]
- EGFR (103017029): epidermal growth factor receptor [K04361; EC 2.7.10.1]
- FGFR1 (103017733): fibroblast growth factor receptor 1 [K04362; EC 2.7.10.1]
- PDGFRA (102998016): platelet derived growth factor receptor alpha [K04363; EC 2.7.10.1]
- GRB2 (103010512): growth factor receptor bound protein 2 [K04364]
- RAF1 (103014337): Raf-1 proto-oncogene, serine/threonine kinase [K04366; EC 2.7.11.1]
- MAP2K1 (103017381): mitogen-activated protein kinase kinase 1 [K04368; EC 2.7.12.2]
- MAP2K2 (103018627): mitogen-activated protein kinase kinase 2 [K04369; EC 2.7.12.2]
- MAPK1 (102999619): mitogen-activated protein kinase 1 [K04371; EC 2.7.11.24]
- MAPK3 (103002590): mitogen-activated protein kinase 3 [K04371; EC 2.7.11.24]
- ELK1 (102998249): ELK1, ETS transcription factor [K04375]
- FASLG (102999836): Fas ligand [K04389]
- RAC1 (103007995): ras-related C3 botulinum toxin substrate 1 (rho family, small GTP binding protein Rac1) [K04392]
- CDC42 (103008817): cell division cycle 42 [K04393]
- PAK1 (103010714): p21 (RAC1) activated kinase 1 [K04409; EC 2.7.11.1]
- 103005053: serine/threonine-protein kinase PAK 2-like [K04410; EC 2.7.11.1]
- PAK2 (103006340): p21 (RAC1) activated kinase 2 [K04410; EC 2.7.11.1]
- LOC130708802 (130708802): p21-activated kinase 2 [K04410; EC 2.7.11.1]
- STK4 (103007242): serine/threonine kinase 4 [K04411]
- MAPK8 (102997603): mitogen-activated protein kinase 8 [K04440; EC 2.7.11.24]
- MAPK9 (103007019): mitogen-activated protein kinase 9 [K04440; EC 2.7.11.24]
- MAPK10 (103008728): mitogen-activated protein kinase 10 [K04440; EC 2.7.11.24]
- AKT3 (103002026): AKT serine/threonine kinase 3 [K04456; EC 2.7.11.1]
- AKT2 (103004139): AKT serine/threonine kinase 2 [K04456; EC 2.7.11.1]
- AKT1 (103013147): AKT serine/threonine kinase 1 [K04456; EC 2.7.11.1]
- CHUK (103015414): conserved helix-loop-helix ubiquitous kinase [K04467; EC 2.7.11.10]
- RHOA (103019793): ras homolog family member A [K04513]
- INS (103021022): insulin [K04526]
- INSR (103018249): insulin receptor [K04527; EC 2.7.10.1]
- GNB1 (103006513): G protein subunit beta 1 [K04536]
- GNB2 (103000308): G protein subunit beta 2 [K04537]
- GNB4 (103001811): G protein subunit beta 4 [K04538]
- GNB5 (103000160): G protein subunit beta 5 [K04539]
- GNG4 (103019275): G protein subunit gamma 4 [K04541]
- LOC103000822 (103000822): guanine nucleotide-binding protein G(I)/G(S)/G(O) subunit gamma-5 [K04542]
- GNG5 (103010553): guanine nucleotide-binding protein G(I)/G(S)/G(O) subunit gamma-5 [K04542]
- LOC114237263 (114237263): guanine nucleotide-binding protein G(I)/G(S)/G(O) subunit gamma-5 [K04542]
- LOC114238276 (114238276): guanine nucleotide-binding protein G(I)/G(S)/G(O) subunit gamma-5 [K04542]
- GNG7 (103017244): G protein subunit gamma 7 [K04543]
- GNG8 (102997635): G protein subunit gamma 8 [K04544]
- GNG11 (103007358): G protein subunit gamma 11 [K04546]
- GNG13 (103016707): G protein subunit gamma 13 [K04547]
- GNGT1 (103007657): G protein subunit gamma transducin 1 [K04548]
- BCL2L1 (103017903): BCL2 like 1 [K04570]
- RELA (103019614): RELA proto-oncogene, NF-kB subunit [K04735]
- IGF1R (103015537): insulin like growth factor 1 receptor [K05087; EC 2.7.10.1]
- PDGFRB (103019883): platelet derived growth factor receptor beta [K05089; EC 2.7.10.1]
- CSF1R (102999126): colony stimulating factor 1 receptor [K05090; EC 2.7.10.1]
- KIT (102999027): KIT proto-oncogene receptor tyrosine kinase [K05091; EC 2.7.10.1]
- FLT3 (103008462): fms related tyrosine kinase 3 [K05092; EC 2.7.10.1]
- FGFR2 (103012184): fibroblast growth factor receptor 2 [K05093; EC 2.7.10.1]
- FGFR3 (103002473): fibroblast growth factor receptor 3 [K05094; EC 2.7.10.1]
- FGFR4 (103013305): fibroblast growth factor receptor 4 [K05095; EC 2.7.10.1]
- FLT1 (103015874): fms related tyrosine kinase 1 [K05096; EC 2.7.10.1]
- FLT4 (103004554): fms related tyrosine kinase 4 [K05097; EC 2.7.10.1]
- KDR (102999852): kinase insert domain receptor [K05098; EC 2.7.10.1]
- MET (103002086): MET proto-oncogene, receptor tyrosine kinase [K05099; EC 2.7.10.1]
- EPHA2 (103009203): EPH receptor A2 [K05103; EC 2.7.10.1]
- TEK (103016789): TEK receptor tyrosine kinase [K05121; EC 2.7.10.1]
- GRIN1 (103001022): glutamate ionotropic receptor NMDA type subunit 1 [K05208]
- GRIN2A (103006151): glutamate ionotropic receptor NMDA type subunit 2A [K05209]
- GRIN2B (102999259): glutamate ionotropic receptor NMDA type subunit 2B [K05210]
- TBK1 (103013353): TANK binding kinase 1 [K05410; EC 2.7.11.10]
- VEGFA (103008131): vascular endothelial growth factor A [K05448]
- VEGFD (103007348): vascular endothelial growth factor D [K05449]
- VEGFC (103014140): vascular endothelial growth factor C [K05449]
- PDGFD (103015925): platelet derived growth factor D [K05450]
- PDGFC (103019677): platelet derived growth factor C [K05450]
- CSF1 (103005966): colony stimulating factor 1 [K05453]
- FLT3LG (103003525): fms related tyrosine kinase 3 ligand [K05454]
- IGF1 (103014780): insulin like growth factor 1 [K05459]
- HGF (102997605): hepatocyte growth factor [K05460]
- KITLG (103001593): KIT ligand [K05461]
- EFNA1 (103010861): ephrin A1 [K05462]
- EFNA5 (103011308): ephrin A5 [K05462]
- EFNA4 (103011343): ephrin A4 [K05462]
- 103014464: ephrin-A [K05462]
- EFNA3 (103018674): ephrin A3 [K05462]
- ANGPT1 (103009839): angiopoietin 1 [K05465]
- ANGPT2 (103002510): angiopoietin 2 [K05466]
- ANGPT4 (103002441): angiopoietin 4 [K05467]
- TIAM1 (103016623): T-cell lymphoma invasion and metastasis 1 [K05731]
- PAK3 (103011843): p21 (RAC1) activated kinase 3 [K05733; EC 2.7.11.1]
- PAK4 (103005169): p21 (RAC1) activated kinase 4 [K05734; EC 2.7.11.1]
- PAK6 (103016702): p21 (RAC1) activated kinase 6 [K05735; EC 2.7.11.1]
- PAK5 (102999931): p21 (RAC1) activated kinase 5 [K05736; EC 2.7.11.1]
- PLCG2 (103014764): phospholipase C gamma 2 [K05859; EC 3.1.4.11]
- PLCE1 (103016185): phospholipase C epsilon 1 [K05860; EC 3.1.4.11]
- SHC1 (103015382): SHC adaptor protein 1 [K06279]
- ABL1 (102998508): ABL proto-oncogene 1, non-receptor tyrosine kinase [K06619; EC 2.7.10.2]
- IKBKB (103015119): inhibitor of nuclear factor kappa B kinase subunit beta [K07209; EC 2.7.11.10]
- IKBKG (103017855): NF-kappa-B essential modulator-like [K07210]
- PTPN11 (103004467): protein tyrosine phosphatase, non-receptor type 11 [K07293; EC 3.1.3.48]
- 103008474: tyrosine-protein phosphatase non-receptor type 11-like [K07293; EC 3.1.3.48]
- ZAP70 (103014268): zeta-chain (TCR) associated protein kinase 70kDa [K07360; EC 2.7.10.2]
- LAT (103019975): linker for activation of T-cells [K07362]
- GNB3 (103008105): G protein subunit beta 3 [K07825]
- GNG2 (103004854): G protein subunit gamma 2 [K07826]
- KRAS (103015457): KRAS proto-oncogene, GTPase [K07827]
- NRAS (103004931): neuroblastoma RAS viral oncogene homolog [K07828]
- RRAS (103010530): related RAS viral (r-ras) oncogene homolog [K07829]
- RRAS2 (103008711): related RAS viral (r-ras) oncogene homolog 2 [K07830]
- MRAS (103016009): muscle RAS oncogene homolog [K07831]
- RALA (103013487): RAS like proto-oncogene A [K07834]
- RALB (103003598): RAS like proto-oncogene B [K07835]
- 103018737: ras-related protein Rap-1b-like [K07836]
- RAP1B (103019004): RAP1B, member of RAS oncogene family [K07836]
- RAC2 (103006132): ras-related C3 botulinum toxin substrate 2 (rho family, small GTP binding protein Rac2) [K07860]
- RAC3 (103019253): ras-related C3 botulinum toxin substrate 3 (rho family, small GTP binding protein Rac3) [K07861]
- RAB5A (103004707): RAB5A, member RAS oncogene family [K07887]
- LOC102997545 (102997545): Ras-related protein Rab-5B [K07888]
- RAB5B (103013637): RAB5B, member RAS oncogene family [K07888]
- LOC130708731 (130708731): Ras-related protein Rab-5B [K07888]
- RAB5C (102999714): ras-related protein Rab-5C-like [K07889]
- 103013898: ras-related protein Rab-5C-like [K07889]
- ARF6 (103018817): ADP ribosylation factor 6 [K07941]
- RASSF5 (103014074): Ras association domain family member 5 [K08015]
- RAPGEF5 (103008073): Rap guanine nucleotide exchange factor 5 [K08019]
- NF1 (103005314): neurofibromin 1 [K08052]
- RASA2 (103013106): RAS p21 protein activator 2 [K08053]
- GAB2 (103015342): GRB2-associated-binding protein 2 [K08091]
- RALGDS (103008135): ral guanine nucleotide dissociation stimulator [K08732]
- RALBP1 (103020492): ralA binding protein 1 [K08773]
- TGFA (103010563): transforming growth factor alpha [K08774]
- ABL2 (103010133): ABL proto-oncogene 2, non-receptor tyrosine kinase [K08887; EC 2.7.10.2]
- REL (103008015): REL proto-oncogene, NF-kB subunit [K09254]
- GAB1 (102999413): GRB2 associated binding protein 1 [K09593]
- RASSF1 (103013204): Ras association domain family member 1 [K09850]
- BRAP (103015808): BRCA1 associated protein [K10632; EC 2.3.2.27]
- 103003614: uncharacterized LOC103003614 [K10785]
- RASGRF2 (103019128): Ras protein specific guanine nucleotide releasing factor 2 [K12326]
- FOXO4 (103015872): forkhead box O4 [K12358]
- RASGRP2 (103000066): RAS guanyl releasing protein 2 [K12361]
- RASGRP3 (103011501): RAS guanyl releasing protein 3 [K12362]
- RASGRP4 (103019665): RAS guanyl releasing protein 4 [K12363]
- RASA3 (102999080): Ras GTPase-activating protein 3 [K12380]
- NTF4 (103020826): neurotrophin 4 [K12457]
- PLA1A (103001838): phospholipase A1 member A [K13618; EC 3.1.1.111]
- IGF2 (102997276): insulin like growth factor 2 [K13769]
- KSR1 (103004047): kinase suppressor of ras 1 [K14958]
- PLA2G4B (102999275): phospholipase A2 group IVB [K16342; EC 3.1.1.4]
- PLA2G4F (103008898): phospholipase A2 group IVF [K16342; EC 3.1.1.4]
- PLA2G4D (103009192): phospholipase A2 group IVD [K16342; EC 3.1.1.4]
- PLA2G4E (103012091): cytosolic phospholipase A2 epsilon-like [K16342; EC 3.1.1.4]
- PLA2G4A (103012675): cytosolic phospholipase A2-like [K16342; EC 3.1.1.4]
- PLA2G6 (103005121): phospholipase A2 group VI [K16343; EC 3.1.1.4]
- PLA2G16 (103016116): phospholipase A2 group XVI [K16817; EC 3.1.1.32, 3.1.1.4]
- VEGFB (103008905): vascular endothelial growth factor B [K16858]
- PGF (103017555): placental growth factor [K16859]
- PDGFB (103014878): platelet derived growth factor subunit B [K17386]
- SHC2 (103006868): SHC adaptor protein 2 [K17447]
- SHC3 (103017986): SHC adaptor protein 3 [K17448]
- SHC4 (102999132): SHC adaptor protein 4 [K17449]
- RASA4B (103012909): Ras GTPase-activating protein 4 [K17630]
- SYNGAP1 (103011469): Ras/Rap GTPase-activating protein SynGAP [K17631]
- RASAL1 (102999861): RAS protein activator-like 1 [K17632]
- RASAL2 (103010052): RAS protein activator-like 2 [K17633]
- RASAL3 (102997185): RAS protein activator-like 3 [K17634]
- RGL1 (102999889): ral guanine nucleotide dissociation stimulator-like 1 [K17635]
- RGL2 (103003626): ral guanine nucleotide dissociation stimulator-like 2 [K17636]
- EXOC2 (103019817): exocyst complex component 2 [K17637]
- RIN1 (103005883): Ras and Rab interactor 1 [K17638]
- FGF1 (103018997): fibroblast growth factor 1 [K18496]
- FGF2 (103015722): fibroblast growth factor 2 [K18497]
- KSR2 (103008489): kinase suppressor of ras 2 [K18529; EC 2.7.11.1]
- SHOC2 (103005055): leucine-rich repeat protein SHOC2 [K19613]
- PRKCB (103012542): protein kinase C beta [K19662; EC 2.7.11.13]
- PRKCG (103017540): protein kinase C gamma [K19663; EC 2.7.11.13]
- ETS2 (103015971): ETS proto-oncogene 2, transcription factor [K21932]
- FGF23 (103017322): fibroblast growth factor 23 [K22428]
- FGF21 (103016083): fibroblast growth factor 21 [K22429]
- FGF19 (103012083): fibroblast growth factor 19 [K22603]
- RALGAPA2 (103001717): Ral GTPase activating protein catalytic alpha subunit 2 [K25768]
- RALGAPA1 (103003490): Ral GTPase activating protein catalytic alpha subunit 1 [K25768]
- RALGAPB (103019912): Ral GTPase activating protein non-catalytic beta subunit [K25769]

The pathway described above: Ras signaling pathway - Balaenoptera acutorostrata scammoni (minke whale)
KEGG pathway bacu04014
Class: Environmental Information Processing > Signal transduction
